Organism: Mus musculus (translated from human by orthology)

Regulation collected from pathway and interaction resources:
- Signalling regulators without a cited paper, each activates [this gene product]: Kitlg [Wang]
- Mitf (Microphthalmia-associated transcription factor) induces transcription of [this gene product] [ExTRI, SIGNOR, TFactS, DoRothEA confidence D; PMID 10405322, 10467408, 11157480, 11741327, 11751862, 15451032, 15464728, 18284417, 19067971, 1999537, 20513998, 7802662, 8839840, 9376586]
- Jun (Transcription factor Jun) induces transcription of [this gene product] [ExTRI, GEREDB, NTNU.Curated, TFactS; PMID 11157480, 11741327, 15464728, 16730810]
- Smad3 (SMAD family member 3) induces transcription of [this gene product] [ExTRI, GEREDB, NTNU.Curated, TFactS; PMID 14527958, 15451032, 16730810]
- Fos (Protein c-Fos) induces transcription of [this gene product] [ExTRI, GEREDB, NTNU.Curated, PAZAR, TFactS, DoRothEA confidence D; PMID 16730810]
- Smad4 (SMAD family member 4) induces transcription of [this gene product] [ExTRI, GEREDB, NTNU.Curated, TFactS; PMID 16730810]
- Binding partners, no direction known: Nck1 [DOMINO, SPIKE; PMID 17474147]; Pik3r1 [DOMINO, SPIKE; PMID 17474147]; [this gene product] [BioGRID, HINT, HPRD, Lit-BM-17; PMID 10500112, 9521329, 11325588, 12162961, 15781396, 16414069, 16681368, 18272363, 22192588, 22264487, 26878596, 29661938, 30128075, 30134249, 32057241, 33353951, 11533057]

Target: Tpsab1
Identifier: E9PY32